Ergothioneine biosynthesis in Aeromicrobium marinum DSM 15272

Class: Amino-acid biosynthesis. Proteins placed by automatic annotation (unreviewed entries).

Member: hercynylcysteine S-oxide lyase (EC 4.4.1.36). Genes: egtE (HMPREF0063_10189, E2S832)
  S-(hercyn-2-yl)-L-cysteine S-oxide + AH2 + H(+) = ergothioneine + pyruvate + A + NH4(+) [RHEA:42688]
